Polyketide sugar unit biosynthesis - Sulfurisphaera ohwakuensis
KEGG pathway soh00523
Organism: Sulfurisphaera ohwakuensis (Prokaryotes > Archaea > Thermoproteota > Sulfurisphaera)
Genes are placed on KEGG's reference pathway by orthology. The organism may not use every step.
Class: Metabolism > Metabolism of terpenoids and polyketides

dTDP-L-Rha biosynthesis, Glc-1P => dTDP-L-Rha (module M00793, partly present)
1. D-Glucose 1-phosphate => dTDP-glucose. dTTP + D-Glucose 1-phosphate <=> Diphosphate + dTDP-glucose (R02328, EC 2.7.7.24). Catalysed by glucose-1-phosphate thymidylyltransferase: D1869_08750, D1869_11930; UDP-N-acetylglucosamine diphosphorylase / glucose-1-phosphate thymidylyltransferase / UDP-N-acetylgalactosamine diphosphorylase / glucosamine-1-phosphate N-acetyltransferase / galactosamine-1-phosphate N-acetyltransferase: D1869_02050.
2. dTDP-glucose => dTDP-4-oxo-6-deoxy-D-glucose. dTDP-glucose <=> dTDP-4-oxo-6-deoxy-D-glucose + H2O (R06513, EC 4.2.1.46). Catalysed by dTDP-glucose 4,6-dehydratase: D1869_08755.
3. dTDP-4-oxo-6-deoxy-D-glucose => dTDP-4-dehydro-beta-L-rhamnose. Reaction R06514. No gene is listed for this step.
4. dTDP-4-dehydro-beta-L-rhamnose => dTDP-L-rhamnose. dTDP-L-rhamnose + NADP+ <=> dTDP-4-dehydro-beta-L-rhamnose + NADPH + H+ (R02777, EC 1.1.1.133). Catalysed by dTDP-4-dehydrorhamnose reductase: rfbD (D1869_08745), D1869_13285.
